A KEGG organism pathway
Organism: Linepithema humile (Argentine ant) (Eukaryotes > Animals > Insects > Hymenoptera)
The steps and any description are KEGG's general ones. This genome's genes are matched to them by orthology.

Reactions
Sulfate <=> Adenylyl sulfate. ATP + Sulfate <=> Diphosphate + Adenylyl sulfate (R00529, EC 2.7.7.4). Catalysed by 3'-phosphoadenosine 5'-phosphosulfate synthase: Papss (105667572).
Adenylyl sulfate => 3'-Phosphoadenylyl sulfate. ATP + Adenylyl sulfate <=> ADP + 3'-Phosphoadenylyl sulfate (R00509, EC 2.7.1.25). Catalysed by 3'-phosphoadenosine 5'-phosphosulfate synthase: Papss.
3'-Phosphoadenylyl sulfate => Adenylyl sulfate. 3'-Phosphoadenylyl sulfate + H2O <=> Adenylyl sulfate + Orthophosphate (R00508, EC 3.1.3.7). Catalysed by 3'(2'), 5'-bisphosphate nucleotidase: 105674420; Golgi-resident PAP phosphatase: 105672844.
Sulfite => Sulfate. Sulfite + Oxygen + H2O <=> Sulfate + Hydrogen peroxide (R00533, EC 1.8.3.1). Catalysed by sulfite oxidase: shop (105672932).
Hydrogen sulfide => S-Sulfanylglutathione. Hydrogen sulfide + Glutathione + Quinone <=> S-Sulfanylglutathione + Hydroquinone (R11929, EC 1.8.5.8). Catalysed by eukaryotic sulfide quinone oxidoreductase: Sqor (105669764).
S-Sulfanylglutathione => Sulfite. S-Sulfanylglutathione + Oxygen + H2O <=> Glutathione + Sulfite (R08678, EC 1.13.11.18). Catalysed by sulfur dioxygenase: 105676593.
Methanethiol => Hydrogen sulfide. Methanethiol + Oxygen + H2O <=> Hydrogen sulfide + Formaldehyde + Hydrogen peroxide (R01851, EC 1.8.3.4). Catalysed by methanethiol oxidase: 105670374.

Name of this pathway: Sulfur metabolism - Linepithema humile (Argentine ant)
KEGG pathway lhu00920
Class: Metabolism > Energy metabolism

Sulfur is an essential element for life and the metabolism of organic sulfur compounds plays an important role in the global sulfur cycle. Sulfur occurs in various oxidation states ranging from +6 in sulfate to -2 in sulfide (H2S). Sulfate reduction can occur in both an energy consuming assimilatory pathway and an energy producing dissimilatory pathway. The assimilatory pathway, which is found in a wide range of organisms, produces reduced sulfur compounds for the biosynthesis of S-containing amino acids and does not lead to direct excretion of sulfide. In the dissimilatory pathway, which is restricted to obligatory anaerobic bacterial and archaeal lineages, sulfate (or sulfur) is the terminal electron acceptor of the respiratory chain producing large quantities of inorganic sulfide. Both pathways start from the activation of sulfate by reaction with ATP to form adenylyl sulfate (APS). In the assimilatory pathway APS is converted to 3'-phosphoadenylyl sulfate (PAPS) and then reduced to sulfite, and sulfite is further reduced to sulfide by the assimilatory sulfite reductase. In the dissimilatory pathway APS is directly reduced to sulfite, and sulfite is further reduced to sulfide by the dissimilatory sulfite reductase. The capacity for oxidation of sulfur is quite widespread among bacteria and archaea, comprising phototrophs and chemolithoautotrophs. The SOX (sulfur-oxidation) system is a well-known sulfur oxidation pathway and is found in both photosynthetic and non-photosynthetic sulfur-oxidizing bacteria. Green sulfur bacteria and purple sulfur bacteria carry out anoxygenic photosynthesis with reduced sulfur compounds such as sulfide and elemental sulfur, as well as thiosulfate (in some species with the SOX system), as the electron donor for photoautotrophic growth. In some chemolithoautotrophic sulfur oxidizers (such as Thiobacillus denitrificans), it has been suggested that dissimilatory sulfur reduction enzymes operate in the reverse direction, forming a sulfur oxidation pathway from sulfite to APS and then to sulfate.
